# Ether lipid metabolism - Dipodomys spectabilis (banner-tailed kangaroo rat)
KEGG pathway dsp00565
Organism: Dipodomys spectabilis (banner-tailed kangaroo rat) (Eukaryotes > Animals > Mammals > Rodents)
Derived from the reference map by orthology, which does not show that the pathway is active here.
Class: Metabolism > Lipid metabolism

Sulfoglycolipids biosynthesis, ceramide/1-alkyl-2-acylglycerol => sulfatide/seminolipid (module M00067, complete in this genome):
1. N-Acylsphingosine => Galactosylceramide. UDP-alpha-D-galactose + N-Acylsphingosine <=> UDP + Galactosylceramide (R01500, EC 2.4.1.47). Catalysed by ceramide galactosyltransferase: Ugt8 (122123194).
2. Galactosylceramide => Sulfatide. 3'-Phosphoadenylyl sulfate + Galactosylceramide <=> Adenosine 3',5'-bisphosphate + Sulfatide (R04017, EC 2.8.2.11). Catalysed by galactosylceramide sulfotransferase: Gal3st1 (122097197).
3. New starting compound: 1-Alkyl-2-acylglycerol => Galactosyl-1-alkyl-2-acylglycerol. 1-Alkyl-2-acylglycerol + UDP-alpha-D-galactose <=> Galactosyl-1-alkyl-2-acylglycerol + UDP (R10804, EC 2.4.1.47). Catalysed by ceramide galactosyltransferase: Ugt8.
4. Galactosyl-1-alkyl-2-acylglycerol => Seminolipid. 3'-Phosphoadenylyl sulfate + Galactosyl-1-alkyl-2-acylglycerol <=> Adenosine 3',5'-bisphosphate + Seminolipid (R10805, EC 2.8.2.11). Catalysed by galactosylceramide sulfotransferase: Gal3st1.

Further reactions:
- 1-(1-Alkenyl)-sn-glycero-3-phosphocholine => sn-Glycero-3-phosphocholine. 1-(1-Alkenyl)-sn-glycero-3-phosphocholine + H2O <=> Aldehyde + sn-Glycero-3-phosphocholine (R02745, EC 3.3.2.2). Catalysed by alkenylglycerophosphocholine hydrolase: Tmem86b (122110566), Tmem86a (122117719).
- sn-Glycero-3-phosphoethanolamine => 1-(1-Alkenyl)-sn-glycero-3-phosphoethanolamine. 1-(1-Alkenyl)-sn-glycero-3-phosphoethanolamine + H2O <=> Aldehyde + sn-Glycero-3-phosphoethanolamine (R03415, EC 3.3.2.2). Catalysed by alkenylglycerophosphocholine hydrolase: Tmem86b, Tmem86a.
- 1-(1-Alkenyl)-sn-glycero-3-phosphoethanolamine => O-1-Alk-1-enyl-2-acyl-sn-glycero-3-phosphoethanolamine. Acyl-CoA + 1-(1-Alkenyl)-sn-glycero-3-phosphoethanolamine <=> CoA + O-1-Alk-1-enyl-2-acyl-sn-glycero-3-phosphoethanolamine (R04413, EC 2.3.1.121). Catalysed by lysophospholipid acyltransferase: Lpcat4 (122114488).
- O-1-Alk-1-enyl-2-acyl-sn-glycero-3-phosphoethanolamine => 1-(1-Alkenyl)-sn-glycero-3-phosphoethanolamine. O-1-Alk-1-enyl-2-acyl-sn-glycero-3-phosphoethanolamine + H2O <=> 1-(1-Alkenyl)-sn-glycero-3-phosphoethanolamine + Carboxylate (R07379, EC 3.1.1.4). Catalysed by secretory phospholipase A2: Pla2g3 (122095888), Pla2g1b (122099052), Pla2g2d (122115232), Pla2g2a (122115288), Pla2g5 (122115300), Pla2g2c (122115334), Pla2g2f (122115335), Pla2g2e (122115336), Pla2g12b (122116562), 122123709, Pla2g12a (122127155); phospholipase B1, membrane-associated: Plb1 (122122449); cytosolic phospholipase A2: Pla2g4a (122103830), Pla2g4e (122114427), Pla2g4f (122114429), 122114610, Pla2g4d (122114616), Pla2g4c (122125680); calcium-independent phospholipase A2: Pla2g6 (122119146); HRAS-like suppressor 3: 122105326.
- 1-(1-Alkenyl)-sn-glycero-3-phosphoethanolamine => 1-(1-Alkenyl)-sn-glycerol. 1-(1-Alkenyl)-sn-glycero-3-phosphoethanolamine + H2O <=> 1-(1-Alkenyl)-sn-glycerol + Ethanolamine phosphate (R07380, EC 3.1.4.-). Catalysed by ectonucleotide pyrophosphatase/phosphodiesterase family member 6: Enpp6 (122127433).
- 1-(1-Alkenyl)-sn-glycero-3-phosphoethanolamine => 1-(1-Alkenyl)-sn-glycero-3-phosphate. 1-(1-Alkenyl)-sn-glycero-3-phosphoethanolamine + H2O <=> 1-(1-Alkenyl)-sn-glycero-3-phosphate + Ethanolamine (R07388, EC 3.1.4.39). Catalysed by ectonucleotide pyrophosphatase/phosphodiesterase family member 2: Enpp2 (122102314); lysophospholipase D: Gdpd3 (122096248), Gdpd1 (122118103).
- O-1-Alk-1-enyl-2-acyl-sn-glycero-3-phosphoethanolamine <=> 1-Alkenyl-2-acylglycerol. O-1-Alk-1-enyl-2-acyl-sn-glycero-3-phosphoethanolamine + CMP <=> 1-Alkenyl-2-acylglycerol + CDP-ethanolamine (R07384, EC 2.7.8.1). Catalysed by ethanolaminephosphotransferase: Selenoi (122122547); choline/ethanolamine phosphotransferase: Cept1 (122103621).
- O-1-Alk-1-enyl-2-acyl-sn-glycero-3-phosphoethanolamine => 2-Acyl-1-(1-alkenyl)-sn-glycero-3-phosphate. O-1-Alk-1-enyl-2-acyl-sn-glycero-3-phosphoethanolamine + H2O <=> 2-Acyl-1-(1-alkenyl)-sn-glycero-3-phosphate + Ethanolamine (R07385, EC 3.1.4.4). Catalysed by phospholipase D1/2: Pld1 (122107290), Pld2 (122108633); phospholipase D3/4: Pld3 (122097539), Pld4 (122101261).
- 1-Alkyl-2-acetyl-sn-glycerol => 2-Acetyl-1-alkyl-sn-glycero-3-phosphocholine. CDP-choline + 1-Alkyl-2-acetyl-sn-glycerol <=> CMP + 2-Acetyl-1-alkyl-sn-glycero-3-phosphocholine (R04321, EC 2.7.8.2). Catalysed by diacylglycerol cholinephosphotransferase: Chpt1 (122119250); choline/ethanolamine phosphotransferase: Cept1.
- 2-Acetyl-1-alkyl-sn-glycero-3-phosphocholine => 1-Organyl-2-lyso-sn-glycero-3-phosphocholine. 2-Acetyl-1-alkyl-sn-glycero-3-phosphocholine + H2O <=> 1-Organyl-2-lyso-sn-glycero-3-phosphocholine + Acetate (R04452, EC 3.1.1.47). Catalysed by platelet-activating factor acetylhydrolase: Pla2g7 (122101611), Pafah2 (122115298); platelet-activating factor acetylhydrolase IB subunit alpha: Pafah1b1 (122103549); platelet-activating factor acetylhydrolase IB subunit beta/gamma: Pafah1b3 (122097379), 122101052, Pafah1b2 (122110264).
- 1-Organyl-2-lyso-sn-glycero-3-phosphocholine => 2-Acetyl-1-alkyl-sn-glycero-3-phosphocholine. Acetyl-CoA + 1-Organyl-2-lyso-sn-glycero-3-phosphocholine <=> CoA + 2-Acetyl-1-alkyl-sn-glycero-3-phosphocholine (R03437, EC 2.3.1.67). Catalysed by lysophosphatidylcholine acyltransferase / lyso-PAF acetyltransferase: 122111629, Lpcat2 (122116305), Lpcat1 (122120951); lysophospholipid acyltransferase: Lpcat4.
- 1-Organyl-2-lyso-sn-glycero-3-phosphocholine => 1-Radyl-2-acyl-sn-glycero-3-phosphocholine. Acyl-CoA + 1-Organyl-2-lyso-sn-glycero-3-phosphocholine <=> CoA + 1-Radyl-2-acyl-sn-glycero-3-phosphocholine (R03438, EC 2.3.1.23). Catalysed by lysophosphatidylcholine acyltransferase / lyso-PAF acetyltransferase: 122111629, Lpcat2, Lpcat1.
- 1-Radyl-2-acyl-sn-glycero-3-phosphocholine => 1-Organyl-2-lyso-sn-glycero-3-phosphocholine. 1-Radyl-2-acyl-sn-glycero-3-phosphocholine + H2O <=> 1-Organyl-2-lyso-sn-glycero-3-phosphocholine + Carboxylate (R07387, EC 3.1.1.4). Catalysed by secretory phospholipase A2: Pla2g3, Pla2g1b, Pla2g2d, Pla2g2a, Pla2g5, Pla2g2c, Pla2g2f, Pla2g2e, Pla2g12b, 122123709, Pla2g12a; phospholipase B1, membrane-associated: Plb1; cytosolic phospholipase A2: Pla2g4a, Pla2g4e, Pla2g4f, 122114610, Pla2g4d, Pla2g4c; calcium-independent phospholipase A2: Pla2g6; HRAS-like suppressor 3: 122105326.
- 2-Acyl-1-alkyl-sn-glycero-3-phosphate => 1-Alkyl-2-acylglycerol. 2-Acyl-1-alkyl-sn-glycero-3-phosphate + H2O <=> 1-Alkyl-2-acylglycerol + Orthophosphate (R04162, EC 3.1.3.4). Catalysed by phospholipid phosphatase: Plpp1 (122117126), 122122707, Plpp2 (122122805), Plpp3 (122124500).
- 1-Alkyl-2-acylglycerol => 1-Alkyl-2-acylglycerophosphoethanolamine. CDP-ethanolamine + 1-Alkyl-2-acylglycerol <=> CMP + 1-Alkyl-2-acylglycerophosphoethanolamine (R06364, EC 2.7.8.1). Catalysed by ethanolaminephosphotransferase: Selenoi; choline/ethanolamine phosphotransferase: Cept1.
- 1-Alkyl-2-acylglycerophosphoethanolamine => O-1-Alk-1-enyl-2-acyl-sn-glycero-3-phosphoethanolamine. 1-Alkyl-2-acylglycerophosphoethanolamine + 2 Ferrocytochrome b5 + Oxygen + 2 H+ <=> O-1-Alk-1-enyl-2-acyl-sn-glycero-3-phosphoethanolamine + 2 Ferricytochrome b5 + 2 H2O (R04571, EC 1.14.19.77). Catalysed by plasmanylethanolamine desaturase: 122102251.
- 1-Alkyl-2-acylglycerol => 1-Radyl-2-acyl-sn-glycero-3-phosphocholine. 1-Alkyl-2-acylglycerol + CDP-choline <=> 1-Radyl-2-acyl-sn-glycero-3-phosphocholine + CMP (R07389, EC 2.7.8.2). Catalysed by diacylglycerol cholinephosphotransferase: Chpt1; choline/ethanolamine phosphotransferase: Cept1.
- Acylglycerone phosphate => O-Alkylglycerone phosphate. Acylglycerone phosphate + Long-chain alcohol <=> O-Alkylglycerone phosphate + Long-chain acid anion (R04311, EC 2.5.1.26). Catalysed by alkyldihydroxyacetonephosphate synthase: Agps (122114969).

Modules complete in this genome:
- Sulfoglycolipids biosynthesis, ceramide/1-alkyl-2-acylglycerol => sulfatide/seminolipid (M00067)
